Organism: Rhizobium lentis. Proteins placed by automatic annotation (unreviewed entries).

Member: phosphogluconate dehydratase (EC 4.2.1.12). Genes: edd (GGI59_001634, A0A7W8UL23)
  6-phospho-D-gluconate = 2-dehydro-3-deoxy-6-phospho-D-gluconate + H2O [RHEA:17277]

Pathway: Entner-Doudoroff pathway (carbohydrate metabolism) in Rhizobium lentis.
